Organism: Tropicibacter oceani YMD87, genome GCF_029958925.1 (Alphaproteobacteria); 5 of 8 orthologous groups of one pathway present.

- PdxB, 4-phosphoerythronate dehydrogenase (COG1052; EC 1.1.1.290): QF118_RS02690 (WP_282301107.1, 328 aa), QF118_RS09180 (WP_282302321.1, 314 aa)
- dxs, Deoxyxylulose-5-phosphate synthase (COG1154; EC 2.2.1.7): QF118_RS00060 (WP_282300596.1, 641 aa)
- pdxA, 4-hydroxy-L-threonine phosphate dehydrogenase PdxA (COG1995; EC 1.1.1.262): QF118_RS11075 (WP_282299121.1, 323 aa)
- pdxJ, Pyridoxine 5'-phosphate synthase PdxJ (COG0854; EC 2.6.99.2): QF118_RS05175 (WP_282301579.1, 250 aa)
- pdxH, Pyridoxine/pyridoxamine 5'-phosphate oxidase (COG0259; EC 1.4.3.5): QF118_RS13420 (WP_282299555.1, 201 aa)
Not found in this genome: pdxK (COG2240), SNZ1 (COG0214), SNZ2 (COG0311)

Pathway or system: Pyridoxal phosphate biosynthesis.
